LPS core biosynthesis in Mytilus galloprovincialis

Class: Bacterial outer membrane biogenesis. Proteins placed by automatic annotation (unreviewed entries).

Other members. Genes: MGAL_10B042181 (A0A8B6FMC8)
